# Lysine biosynthesis - Aequoribacter fuscus
KEGG pathway afus00300
Organism: Aequoribacter fuscus (Prokaryotes > Bacteria > other Gammaproteobacteria > Aequoribacter)
The steps and any description are KEGG's general ones. This genome's genes are matched to them by orthology.
Class: Metabolism > Amino acid metabolism

Lysine biosynthesis, succinyl-DAP pathway, aspartate => lysine (module M00016, complete in this genome)
Step 1: L-Aspartate => 4-Phospho-L-aspartate. ATP + L-Aspartate <=> ADP + 4-Phospho-L-aspartate (R00480, EC 2.7.2.4). Catalysed by aspartate kinase: EYZ66_09420.
Step 2: 4-Phospho-L-aspartate => L-Aspartate 4-semialdehyde. L-Aspartate 4-semialdehyde + Orthophosphate + NADP+ <=> 4-Phospho-L-aspartate + NADPH + H+ (R02291, EC 1.2.1.11). Catalysed by aspartate-semialdehyde dehydrogenase: EYZ66_05665.
Step 3: L-Aspartate 4-semialdehyde => (2S,4S)-4-Hydroxy-2,3,4,5-tetrahydrodipicolinate. L-Aspartate 4-semialdehyde + Pyruvate <=> (2S,4S)-4-Hydroxy-2,3,4,5-tetrahydrodipicolinate + H2O (R10147, EC 4.3.3.7). Catalysed by 4-hydroxy-tetrahydrodipicolinate synthase: EYZ66_05030.
Step 4: (2S,4S)-4-Hydroxy-2,3,4,5-tetrahydrodipicolinate => 2,3,4,5-Tetrahydrodipicolinate. 2,3,4,5-Tetrahydrodipicolinate + NAD+ + H2O <=> (2S,4S)-4-Hydroxy-2,3,4,5-tetrahydrodipicolinate + NADH + H+ (R04198, EC 1.17.1.8). Catalysed by 4-hydroxy-tetrahydrodipicolinate reductase: EYZ66_04420. Alternatively: 2,3,4,5-Tetrahydrodipicolinate + NADP+ + H2O <=> (2S,4S)-4-Hydroxy-2,3,4,5-tetrahydrodipicolinate + NADPH + H+ (R04199, EC 1.17.1.8). Catalysed by 4-hydroxy-tetrahydrodipicolinate reductase: EYZ66_04420.
Step 5: 2,3,4,5-Tetrahydrodipicolinate => N-Succinyl-2-L-amino-6-oxoheptanedioate. Succinyl-CoA + 2,3,4,5-Tetrahydrodipicolinate + H2O <=> CoA + N-Succinyl-2-L-amino-6-oxoheptanedioate (R04365, EC 2.3.1.117). Catalysed by 2,3,4,5-tetrahydropyridine-2,6-dicarboxylate N-succinyltransferase: dapD (EYZ66_05070).
Step 6: N-Succinyl-2-L-amino-6-oxoheptanedioate <=> N-Succinyl-LL-2,6-diaminoheptanedioate. N-Succinyl-LL-2,6-diaminoheptanedioate + 2-Oxoglutarate <=> N-Succinyl-2-L-amino-6-oxoheptanedioate + L-Glutamate (R04475, EC 2.6.1.17). Catalysed by acetylornithine/N-succinyldiaminopimelate aminotransferase: EYZ66_02145; N-succinyldiaminopimelate aminotransferase: dapC (EYZ66_05085).
Step 7: N-Succinyl-LL-2,6-diaminoheptanedioate => LL-2,6-Diaminoheptanedioate. N-Succinyl-LL-2,6-diaminoheptanedioate + H2O <=> Succinate + LL-2,6-Diaminoheptanedioate (R02734, EC 3.5.1.18). Catalysed by succinyl-diaminopimelate desuccinylase: EYZ66_05065.
Step 8: LL-2,6-Diaminoheptanedioate <=> meso-2,6-Diaminoheptanedioate (R02735, EC 5.1.1.7). Catalysed by diaminopimelate epimerase: EYZ66_11920.
Step 9: meso-2,6-Diaminoheptanedioate => L-Lysine. meso-2,6-Diaminoheptanedioate <=> L-Lysine + CO2 (R00451, EC 4.1.1.20). Catalysed by diaminopimelate decarboxylase: lysA (EYZ66_11915).

Further reactions
* meso-2,6-Diaminoheptanedioate => UDP-N-acetylmuramoyl-L-alanyl-gamma-D-glutamyl-meso-2,6-diaminopimelate. ATP + UDP-N-acetylmuramoyl-L-alanyl-D-glutamate + meso-2,6-Diaminoheptanedioate <=> ADP + Orthophosphate + UDP-N-acetylmuramoyl-L-alanyl-gamma-D-glutamyl-meso-2,6-diaminopimelate (R02788, EC 6.3.2.13). Catalysed by UDP-N-acetylmuramoyl-L-alanyl-D-glutamate--2,6-diaminopimelate ligase: EYZ66_10730.
* UDP-N-acetylmuramoyl-L-alanyl-gamma-D-glutamyl-meso-2,6-diaminopimelate => UDP-N-acetylmuramoyl-L-alanyl-D-glutamyl-6-carboxy-L-lysyl-D-alanyl-D-alanine. ATP + UDP-N-acetylmuramoyl-L-alanyl-gamma-D-glutamyl-meso-2,6-diaminopimelate + D-Alanyl-D-alanine <=> ADP + Orthophosphate + UDP-N-acetylmuramoyl-L-alanyl-D-glutamyl-6-carboxy-L-lysyl-D-alanyl-D-alanine (R04617, EC 6.3.2.10). Catalysed by UDP-N-acetylmuramoyl-tripeptide--D-alanyl-D-alanine ligase: murF (EYZ66_10725).
* L-Homoserine <=> L-Aspartate 4-semialdehyde. L-Homoserine + NAD+ <=> L-Aspartate 4-semialdehyde + NADH + H+ (R01773, EC 1.1.1.3). Catalysed by homoserine dehydrogenase: EYZ66_08870.
* L-Homoserine <=> L-Aspartate 4-semialdehyde. L-Homoserine + NADP+ <=> L-Aspartate 4-semialdehyde + NADPH + H+ (R01775, EC 1.1.1.3). Catalysed by homoserine dehydrogenase: EYZ66_08870.

Modules complete in this genome
* Lysine biosynthesis, succinyl-DAP pathway, aspartate => lysine (M00016)
